GMP biosynthesis in Sphaeramia orbicularis

Class: Purine metabolism. Proteins placed by automatic annotation (unreviewed entries).

Sub-pathway: GMP from XMP (L-Gln route)
Step 1 of 1: GMP synthase (glutamine-hydrolyzing) (EC 6.3.5.2). Genes: gmps (A0A672YNX7)
  XMP + L-glutamine + ATP + H2O = GMP + L-glutamate + AMP + diphosphate + 2 H(+) [RHEA:11680]
